One subsystem of EMBL GEMs Verminephrobacter eiseniae EF01 2, a genome-scale metabolic model of Verminephrobacter eiseniae EF01 2: 12 reactions and 16 genes.
The model file names no subsystems; reactions are grouped by the subsystem or pathway that their identifiers have in BiGG, VMH, KEGG or MetaCyc, so a group may be only a fragment of its pathway.

1. Alanyl aminopeptidase (cys-gly), EC 3.4.13.18
   Cys-Gly + H2O => L-Cysteine + Glycine  (cytosol)
   Genes: WP_011808933.1 or WP_011810122.1 or WP_011812588.1

2. Cysteine Desulfhydrase, EC 4.4.1.8
   L-Cysteine + H2O => Hydrogen sulfide + Ammonium + Pyruvate  (cytosol)
   Genes: WP_011811826.1

3. Cysteine synthase, EC 2.5.1.65
   O-Acetyl-L-serine + Hydrogen sulfide => Acetate + L-Cysteine + H+  (cytosol)
   Genes: WP_011808814.1 or WP_011808989.1 or WP_011810988.1 or WP_011811481.1

4. Cysteine desulfurase
   L-Cysteine => L-Alanine + Sulfur  (cytosol)
   Genes: WP_011810122.1

5. Sulfate adenyltransferase, EC 2.7.7.4
   ATP + GTP + H2O + Sulfate => Adenosine 5'-phosphosulfate + GDP + Phosphate + Diphosphate  (cytosol)
   Genes: WP_011809041.1

6. Adenylyl-sulfate kinase, EC 2.7.1.25
   Adenosine 5'-phosphosulfate + ATP => ADP + H+ + 3'-Phosphoadenylyl sulfate  (cytosol)
   Genes: WP_011809472.1

7. Phosphoadenylyl-sulfate reductase (thioredoxin), EC 1.8.4.8
   3'-Phosphoadenylyl sulfate + Reduced thioredoxin => 2 H+ + Adenosine 3',5'-bisphosphate + Sulfite + Oxidized thioredoxin  (cytosol)
   Genes: WP_011808443.1

8. 3',5'-bisphosphate nucleotidase, EC 3.1.3.7
   H2O + Adenosine 3',5'-bisphosphate => AMP + Phosphate  (cytosol)
   Genes: WP_011807902.1

9. Phosphoadenylyl-sulfate reductase (glutaredoxin), EC 1.8.4.8
   Glutaredoxin (reduced) + 3'-Phosphoadenylyl sulfate => Glutaredoxin (oxidized) + 2 H+ + Adenosine 3',5'-bisphosphate + Sulfite  (cytosol)
   Genes: WP_011807852.1

10. Serine O-acetyltransferase, EC 2.3.1.30
   Acetyl-CoA + L-Serine <=> O-Acetyl-L-serine + CoA  (cytosol)
   Genes: WP_011811950.1 or WP_011812388.1

11. O-acetyl-L-serine sulfhydrylase, EC 2.5.1.47
   O-Acetyl-L-serine + Thiosulfate => Acetate + S-Sulfo-L-cysteine  (cytosol)
   Genes: WP_011808814.1 or WP_011808901.1

12. S-sulfo-L-cysteine sulfite lyase
   2 Reduced glutathione + S-Sulfo-L-cysteine => L-Cysteine + Oxidized glutathione + H+ + Sulfite  (cytosol)

Genes: WP_011809472.1, WP_011808933.1, WP_011810122.1, WP_011812588.1, WP_011807902.1, WP_011811826.1, WP_011808814.1, WP_011808989.1, WP_011810988.1, WP_011811481.1, WP_011808443.1, WP_011807852.1, WP_011809041.1, WP_011811950.1, WP_011812388.1, WP_011808901.1

Subsystem: Cysteine Metabolism